Thecc1EG008703 targets
Theobroma cacao, PlantRegMap

Method: promoter scan with the factor's binding motif, no further support

Genes with the motif in their promoter (1333):
Thecc1EG018619, Thecc1EG015733, Thecc1EG037914, Thecc1EG013275, Thecc1EG006973, Thecc1EG016591, Thecc1EG020386, Thecc1EG044386, Thecc1EG038777, Thecc1EG021861, Thecc1EG021618, Thecc1EG006765, Thecc1EG023043, Thecc1EG004470, Thecc1EG010670, Thecc1EG028932, Thecc1EG028434, Thecc1EG017277, Thecc1EG010816, Thecc1EG014337, Thecc1EG021531, Thecc1EG005009, Thecc1EG042023, Thecc1EG002355, Thecc1EG035671,
Thecc1EG000103, Thecc1EG001450, Thecc1EG000717, Thecc1EG038504, Thecc1EG035068, Thecc1EG037982, Thecc1EG034397, Thecc1EG042405, Thecc1EG015251, Thecc1EG040032, Thecc1EG000890, Thecc1EG005163, Thecc1EG034253, Thecc1EG005436, Thecc1EG041351, Thecc1EG010569, Thecc1EG002234, Thecc1EG031288, Thecc1EG042103, Thecc1EG021244, Thecc1EG037131, Thecc1EG035118, Thecc1EG037260, Thecc1EG035153, Thecc1EG005798,
Thecc1EG025739, Thecc1EG019929, Thecc1EG002521, Thecc1EG040682, Thecc1EG027073, Thecc1EG042540, Thecc1EG026335, Thecc1EG033328, Thecc1EG012913, Thecc1EG019286, Thecc1EG005427, Thecc1EG039725, Thecc1EG037240, Thecc1EG001442, Thecc1EG025825, Thecc1EG034359, Thecc1EG040832, Thecc1EG017321, Thecc1EG041041, Thecc1EG015082, Thecc1EG029285, Thecc1EG029792, Thecc1EG015929, Thecc1EG016117, Thecc1EG007034,
Thecc1EG026464, Thecc1EG020100, Thecc1EG046407, Thecc1EG025808, Thecc1EG019698, Thecc1EG020625, Thecc1EG026494, Thecc1EG031371, Thecc1EG005257, Thecc1EG009211, Thecc1EG005094, Thecc1EG031544, Thecc1EG045127, Thecc1EG037573, Thecc1EG023805, Thecc1EG037794, Thecc1EG001554, Thecc1EG037341, Thecc1EG031494, Thecc1EG001266, Thecc1EG014776, Thecc1EG033004, Thecc1EG029249, Thecc1EG034268, Thecc1EG039383,
Thecc1EG039609, Thecc1EG038257, Thecc1EG030340, Thecc1EG021364, Thecc1EG034218, Thecc1EG023663, Thecc1EG011009, Thecc1EG014580, Thecc1EG038127, Thecc1EG007392, Thecc1EG036801, Thecc1EG020680, Thecc1EG011184, Thecc1EG015585, Thecc1EG038917, Thecc1EG000912, Thecc1EG026618, Thecc1EG034333, Thecc1EG042366, Thecc1EG002699, Thecc1EG012431, Thecc1EG011667, Thecc1EG034415, Thecc1EG037691, Thecc1EG030068,
Thecc1EG016241, Thecc1EG025381, Thecc1EG017190, Thecc1EG001942, Thecc1EG032927, Thecc1EG037073, Thecc1EG011617, Thecc1EG030287, Thecc1EG034073, Thecc1EG012247, Thecc1EG007245, Thecc1EG037730, Thecc1EG021487, Thecc1EG034061, Thecc1EG035202, Thecc1EG032447, Thecc1EG007051, Thecc1EG026191, Thecc1EG019651, Thecc1EG012710, Thecc1EG010503, Thecc1EG027169, Thecc1EG033653, Thecc1EG007757, Thecc1EG000584,
Thecc1EG036730, Thecc1EG034926, Thecc1EG004831, Thecc1EG006080, Thecc1EG001501, Thecc1EG004968, Thecc1EG030460, Thecc1EG008085, Thecc1EG038154, Thecc1EG008691, Thecc1EG013175, Thecc1EG045050, Thecc1EG012996, Thecc1EG020530, Thecc1EG036807, Thecc1EG000231, Thecc1EG043271, Thecc1EG022163, Thecc1EG035114, Thecc1EG019425, Thecc1EG026797, Thecc1EG028990, Thecc1EG033934, Thecc1EG011558, Thecc1EG030585,
Thecc1EG033458, Thecc1EG040570, Thecc1EG002775, Thecc1EG006305, Thecc1EG032420, Thecc1EG037261, Thecc1EG034829, Thecc1EG026813, Thecc1EG017473, Thecc1EG039127, Thecc1EG040260, Thecc1EG030613, Thecc1EG037815, Thecc1EG019876, Thecc1EG005661, Thecc1EG016232, Thecc1EG010938, Thecc1EG034495, Thecc1EG002491, Thecc1EG021011, Thecc1EG027404, Thecc1EG000403, Thecc1EG042143, Thecc1EG011571, Thecc1EG014562,
Thecc1EG018981, Thecc1EG012272, Thecc1EG008455, Thecc1EG019903, Thecc1EG034338, Thecc1EG024525, Thecc1EG005741, Thecc1EG016954, Thecc1EG000925, Thecc1EG033907, Thecc1EG004856, Thecc1EG016865, Thecc1EG020194, Thecc1EG031438, Thecc1EG032496, Thecc1EG010831, Thecc1EG030872, Thecc1EG017073, Thecc1EG042790, Thecc1EG015569, Thecc1EG016425, Thecc1EG032366, Thecc1EG014657, Thecc1EG019844, Thecc1EG002597,
Thecc1EG013274, Thecc1EG044646, Thecc1EG005510, Thecc1EG006606, Thecc1EG000456, Thecc1EG005403, Thecc1EG021951, Thecc1EG030461, Thecc1EG015275, Thecc1EG041280, Thecc1EG030525, Thecc1EG047099, Thecc1EG030105, Thecc1EG046997, Thecc1EG037084, Thecc1EG007586, Thecc1EG040789, Thecc1EG027167, Thecc1EG040304, Thecc1EG011422, Thecc1EG031310, Thecc1EG034884, Thecc1EG042362, Thecc1EG037384, Thecc1EG034159,
Thecc1EG020168, Thecc1EG020238, Thecc1EG003898, Thecc1EG027750, Thecc1EG042377, Thecc1EG017022, Thecc1EG021946, Thecc1EG020658, Thecc1EG037539, Thecc1EG025046, Thecc1EG011459, Thecc1EG034494, Thecc1EG029827, Thecc1EG011439, Thecc1EG001590, Thecc1EG042558, Thecc1EG003008, Thecc1EG016952, Thecc1EG038392, Thecc1EG022312, Thecc1EG028131, Thecc1EG031611, Thecc1EG042442, Thecc1EG040790, Thecc1EG030707,
Thecc1EG004983, Thecc1EG037229, Thecc1EG034001, Thecc1EG005420, Thecc1EG020518, Thecc1EG010814, Thecc1EG026661, Thecc1EG030839, Thecc1EG004126, Thecc1EG021323, Thecc1EG025507, Thecc1EG014729, Thecc1EG017892, Thecc1EG020687, Thecc1EG026465, Thecc1EG035601, Thecc1EG017254, Thecc1EG012266, Thecc1EG020200, Thecc1EG015938, Thecc1EG003004, Thecc1EG034972, Thecc1EG007454, Thecc1EG024886, Thecc1EG007009,
Thecc1EG020429, Thecc1EG021040, Thecc1EG014102, Thecc1EG015425, Thecc1EG041738, Thecc1EG038613, Thecc1EG016251, Thecc1EG017113, Thecc1EG034280, Thecc1EG029382, Thecc1EG036812, Thecc1EG014964, Thecc1EG034801, Thecc1EG042587, Thecc1EG011820, Thecc1EG015807, Thecc1EG000855, Thecc1EG006157, Thecc1EG015318, Thecc1EG003812, Thecc1EG034301, Thecc1EG016930, Thecc1EG034378, Thecc1EG005108, Thecc1EG004516,
Thecc1EG012087, Thecc1EG019689, Thecc1EG033819, Thecc1EG022069, Thecc1EG043657, Thecc1EG025226, Thecc1EG012081, Thecc1EG005845, Thecc1EG020468, Thecc1EG030021, Thecc1EG013888, Thecc1EG006239, Thecc1EG045578, Thecc1EG020052, Thecc1EG020334, Thecc1EG016672, Thecc1EG024883, Thecc1EG016051, Thecc1EG034776, Thecc1EG042110, Thecc1EG013015, Thecc1EG031825, Thecc1EG043731, Thecc1EG037181, Thecc1EG004829,
Thecc1EG031065, Thecc1EG038096, Thecc1EG019267, Thecc1EG021298, Thecc1EG028287, Thecc1EG024014, Thecc1EG038204, Thecc1EG013043, Thecc1EG018557, Thecc1EG028861, Thecc1EG025446, Thecc1EG037753, Thecc1EG019733, Thecc1EG001057, Thecc1EG022026, Thecc1EG018717, Thecc1EG042723, Thecc1EG045270, Thecc1EG019507, Thecc1EG021164, Thecc1EG005041, Thecc1EG045888, Thecc1EG015976, Thecc1EG028564, Thecc1EG029562,
Thecc1EG022843, Thecc1EG038304, Thecc1EG015154, Thecc1EG042052, Thecc1EG002922, Thecc1EG002054, Thecc1EG023887, Thecc1EG024725, Thecc1EG010400, Thecc1EG034878, Thecc1EG004564, Thecc1EG020692, Thecc1EG007715, Thecc1EG038772, Thecc1EG015246, Thecc1EG043049, Thecc1EG026227, Thecc1EG026796, Thecc1EG030187, Thecc1EG012646, Thecc1EG007007, Thecc1EG019150, Thecc1EG008767, Thecc1EG001751, Thecc1EG032404,
Thecc1EG037504, Thecc1EG024851, Thecc1EG045123, Thecc1EG030626, Thecc1EG031904, Thecc1EG042976, Thecc1EG038513, Thecc1EG007075, Thecc1EG037690, Thecc1EG015157, Thecc1EG038048, Thecc1EG019456, Thecc1EG037761, Thecc1EG016564, Thecc1EG035463, Thecc1EG020431, Thecc1EG030977, Thecc1EG004558, Thecc1EG021985, Thecc1EG021763, Thecc1EG020477, Thecc1EG038352, Thecc1EG029066, Thecc1EG001356, Thecc1EG031295,
Thecc1EG016968, Thecc1EG029808, Thecc1EG021202, Thecc1EG006483, Thecc1EG014280, Thecc1EG007147, Thecc1EG016421, Thecc1EG042627, Thecc1EG011326, Thecc1EG030779, Thecc1EG005884, Thecc1EG002700, Thecc1EG020367, Thecc1EG006358, Thecc1EG021414, Thecc1EG033355, Thecc1EG021764, Thecc1EG024579, Thecc1EG005733, Thecc1EG018573, Thecc1EG005226, Thecc1EG032394, Thecc1EG038188, Thecc1EG005419, Thecc1EG022597,
Thecc1EG015457, Thecc1EG043683, Thecc1EG042792, Thecc1EG009974, Thecc1EG035273, Thecc1EG003960, Thecc1EG020823, Thecc1EG006969, Thecc1EG016156, Thecc1EG011817, Thecc1EG016670, Thecc1EG031353, Thecc1EG025224, Thecc1EG002057, Thecc1EG017455, Thecc1EG012231, Thecc1EG011054, Thecc1EG034273, Thecc1EG001375, Thecc1EG016960, Thecc1EG007404, Thecc1EG044453, Thecc1EG013205, Thecc1EG006747, Thecc1EG012184,
Thecc1EG012244, Thecc1EG021812, Thecc1EG039113, Thecc1EG028828, Thecc1EG020083, Thecc1EG032255, Thecc1EG004804, Thecc1EG039370, Thecc1EG005456, Thecc1EG037255, Thecc1EG032445, Thecc1EG014518, Thecc1EG022068, Thecc1EG028419, Thecc1EG021204, Thecc1EG037825, Thecc1EG036365, Thecc1EG017015, Thecc1EG010274, Thecc1EG027730, Thecc1EG019120, Thecc1EG019187, Thecc1EG015590, Thecc1EG006659, Thecc1EG014388,
Thecc1EG027120, Thecc1EG030905, Thecc1EG020048, Thecc1EG001905, Thecc1EG042689, Thecc1EG036836, Thecc1EG020613, Thecc1EG002789, Thecc1EG004700, Thecc1EG043123, Thecc1EG030576, Thecc1EG011354, Thecc1EG021213, Thecc1EG020166, Thecc1EG015217, Thecc1EG025960, Thecc1EG014549, Thecc1EG003146, Thecc1EG022632, Thecc1EG032367, Thecc1EG001032, Thecc1EG019657, Thecc1EG028629, Thecc1EG038398, Thecc1EG006968,
Thecc1EG025957, Thecc1EG032011, Thecc1EG038153, Thecc1EG032395, Thecc1EG025216, Thecc1EG015942, Thecc1EG006775, Thecc1EG009959, Thecc1EG044057, Thecc1EG007148, Thecc1EG001016, Thecc1EG008432, Thecc1EG016986, Thecc1EG040746, Thecc1EG025063, Thecc1EG001848, Thecc1EG026585, Thecc1EG026413, Thecc1EG026829, Thecc1EG042495, Thecc1EG006804, Thecc1EG019631, Thecc1EG008825, Thecc1EG027375, Thecc1EG005008,
Thecc1EG016291, Thecc1EG034471, Thecc1EG015553, Thecc1EG015785, Thecc1EG041747, Thecc1EG001585, Thecc1EG022420, Thecc1EG000106, Thecc1EG027308, Thecc1EG015192, Thecc1EG029129, Thecc1EG038029, Thecc1EG038326, Thecc1EG037484, Thecc1EG041463, Thecc1EG004693, Thecc1EG000029, Thecc1EG027831, Thecc1EG038070, Thecc1EG016584, Thecc1EG016087, Thecc1EG015021, Thecc1EG037470, Thecc1EG014329, Thecc1EG005706,
Thecc1EG025910, Thecc1EG022502, Thecc1EG029643, Thecc1EG046031, Thecc1EG038296, Thecc1EG042590, Thecc1EG001486, Thecc1EG029515, Thecc1EG016669, Thecc1EG030303, Thecc1EG034003, Thecc1EG005421, Thecc1EG029371, Thecc1EG037542, Thecc1EG031163, Thecc1EG030351, Thecc1EG031184, Thecc1EG044674, Thecc1EG027045, Thecc1EG026253, Thecc1EG041830, Thecc1EG000140, Thecc1EG024861, Thecc1EG005156, Thecc1EG002874,
Thecc1EG021152, Thecc1EG000196, Thecc1EG042471, Thecc1EG016351, Thecc1EG037885, Thecc1EG008314, Thecc1EG034996, Thecc1EG031643, Thecc1EG029743, Thecc1EG020404, Thecc1EG016289, Thecc1EG004222, Thecc1EG017275, Thecc1EG037281, Thecc1EG000633, Thecc1EG021206, Thecc1EG045429, Thecc1EG010968, Thecc1EG014417, Thecc1EG013719, Thecc1EG014639, Thecc1EG042469, Thecc1EG027311, Thecc1EG015883, Thecc1EG016366,
Thecc1EG014757, Thecc1EG029871, Thecc1EG036573, Thecc1EG009524, Thecc1EG006085, Thecc1EG017368, Thecc1EG022067, Thecc1EG016715, Thecc1EG014128, Thecc1EG011188, Thecc1EG011448, Thecc1EG043618, Thecc1EG002875, Thecc1EG033792, Thecc1EG046832, Thecc1EG006770, Thecc1EG046801, Thecc1EG031765, Thecc1EG016155, Thecc1EG016735, Thecc1EG021619, Thecc1EG000957, Thecc1EG021772, Thecc1EG018518, Thecc1EG001268,
Thecc1EG031440, Thecc1EG015004, Thecc1EG021616, Thecc1EG019488, Thecc1EG023151, Thecc1EG017189, Thecc1EG037246, Thecc1EG017106, Thecc1EG005214, Thecc1EG024682, Thecc1EG046204, Thecc1EG029688, Thecc1EG017363, Thecc1EG004029, Thecc1EG020283, Thecc1EG038873, Thecc1EG004911, Thecc1EG004380, Thecc1EG036835, Thecc1EG040945, Thecc1EG021180, Thecc1EG024332, Thecc1EG001277, Thecc1EG029248, Thecc1EG038133,
Thecc1EG000735, Thecc1EG002853, Thecc1EG005607, Thecc1EG014652, Thecc1EG026805, Thecc1EG011345, Thecc1EG028322, Thecc1EG015914, Thecc1EG046717, Thecc1EG020710, Thecc1EG037817, Thecc1EG037247, Thecc1EG041880, Thecc1EG034939, Thecc1EG018386, Thecc1EG045159, Thecc1EG037169, Thecc1EG025728, Thecc1EG037194, Thecc1EG024477, Thecc1EG021133, Thecc1EG030924, Thecc1EG043133, Thecc1EG043322, Thecc1EG045585,
Thecc1EG031070, Thecc1EG000919, Thecc1EG020286, Thecc1EG043051, Thecc1EG034499, Thecc1EG036402, Thecc1EG019843, Thecc1EG029637, Thecc1EG007118, Thecc1EG041295, Thecc1EG000731, Thecc1EG029800, Thecc1EG046977, Thecc1EG016671, Thecc1EG007125, Thecc1EG000947, Thecc1EG007233, Thecc1EG036809, Thecc1EG001273, Thecc1EG032920, Thecc1EG005740, Thecc1EG046369, Thecc1EG006887, Thecc1EG047006, Thecc1EG038767,
Thecc1EG006729, Thecc1EG005115, Thecc1EG014163, Thecc1EG005373, Thecc1EG036872, Thecc1EG001214, Thecc1EG030528, Thecc1EG040835, Thecc1EG041133, Thecc1EG021415, Thecc1EG029831, Thecc1EG021273, Thecc1EG015885, Thecc1EG037446, Thecc1EG040814, Thecc1EG021221, Thecc1EG020372, Thecc1EG024455, Thecc1EG039515, Thecc1EG019904, Thecc1EG010298, Thecc1EG013968, Thecc1EG045610, Thecc1EG023614, Thecc1EG038944,
Thecc1EG019686, Thecc1EG036541, Thecc1EG002534, Thecc1EG033459, Thecc1EG005422, Thecc1EG007818, Thecc1EG025392, Thecc1EG000396, Thecc1EG005602, Thecc1EG020391, Thecc1EG025192, Thecc1EG011172, Thecc1EG031354, Thecc1EG026026, Thecc1EG042775, Thecc1EG004377, Thecc1EG031878, Thecc1EG017237, Thecc1EG038510, Thecc1EG021120, Thecc1EG025123, Thecc1EG007626, Thecc1EG006774, Thecc1EG010585, Thecc1EG042057,
Thecc1EG001541, Thecc1EG027548, Thecc1EG005428, Thecc1EG025804, Thecc1EG006114, Thecc1EG029815, Thecc1EG020459, Thecc1EG021091, Thecc1EG004576, Thecc1EG003564, Thecc1EG041612, Thecc1EG015085, Thecc1EG037737, Thecc1EG012435, Thecc1EG014370, Thecc1EG008671, Thecc1EG001537, Thecc1EG008076, Thecc1EG014468, Thecc1EG046710, Thecc1EG016194, Thecc1EG029297, Thecc1EG003143, Thecc1EG029417, Thecc1EG029645,
Thecc1EG030760, Thecc1EG042528, Thecc1EG042126, Thecc1EG027290, Thecc1EG047071, Thecc1EG016406, Thecc1EG027748, Thecc1EG004735, Thecc1EG043420, Thecc1EG027288, Thecc1EG037097, Thecc1EG015052, Thecc1EG006975, Thecc1EG038278, Thecc1EG030286, Thecc1EG022288, Thecc1EG019944, Thecc1EG001995, Thecc1EG014653, Thecc1EG012361, Thecc1EG007983, Thecc1EG037024, Thecc1EG012101, Thecc1EG041872, Thecc1EG037686,
Thecc1EG040402, Thecc1EG015686, Thecc1EG002161, Thecc1EG011187, Thecc1EG010122, Thecc1EG030704, Thecc1EG025930, Thecc1EG007443, Thecc1EG042138, Thecc1EG025925, Thecc1EG028912, Thecc1EG005271, Thecc1EG000270, Thecc1EG001994, Thecc1EG020129, Thecc1EG020375, Thecc1EG036193, Thecc1EG035283, Thecc1EG021928, Thecc1EG025155, Thecc1EG018793, Thecc1EG031603, Thecc1EG024858, Thecc1EG019500, Thecc1EG007183,
Thecc1EG013841, Thecc1EG019613, Thecc1EG024875, Thecc1EG012263, Thecc1EG041642, Thecc1EG034290, Thecc1EG034351, Thecc1EG004694, Thecc1EG043022, Thecc1EG023615, Thecc1EG031817, Thecc1EG037960, Thecc1EG030701, Thecc1EG007179, Thecc1EG038768, Thecc1EG034629, Thecc1EG046785, Thecc1EG006894, Thecc1EG006393, Thecc1EG008018, Thecc1EG016806, Thecc1EG032349, Thecc1EG037789, Thecc1EG014887, Thecc1EG007542,
Thecc1EG019420, Thecc1EG010330, Thecc1EG025901, Thecc1EG044698, Thecc1EG025948, Thecc1EG001133, Thecc1EG000966, Thecc1EG006963, Thecc1EG003272, Thecc1EG002344, Thecc1EG037943, Thecc1EG032599, Thecc1EG001845, Thecc1EG030322, Thecc1EG026310, Thecc1EG003795, Thecc1EG010886, Thecc1EG016064, Thecc1EG007728, Thecc1EG046685, Thecc1EG018704, Thecc1EG007657, Thecc1EG030150, Thecc1EG028971, Thecc1EG036233,
Thecc1EG022654, Thecc1EG036423, Thecc1EG020611, Thecc1EG024558, Thecc1EG021524, Thecc1EG036805, Thecc1EG017278, Thecc1EG025559, Thecc1EG041517, Thecc1EG029255, Thecc1EG046931, Thecc1EG011122, Thecc1EG007270, Thecc1EG042385, Thecc1EG028829, Thecc1EG006706, Thecc1EG006343, Thecc1EG028293, Thecc1EG038597, Thecc1EG031067, Thecc1EG038519, Thecc1EG004767, Thecc1EG007432, Thecc1EG026070, Thecc1EG017901,
Thecc1EG016147, Thecc1EG029628, Thecc1EG045442, Thecc1EG037262, Thecc1EG008720, Thecc1EG042808, Thecc1EG026198, Thecc1EG029093, Thecc1EG037184, Thecc1EG015726, Thecc1EG045580, Thecc1EG017081, Thecc1EG001338, Thecc1EG019216, Thecc1EG016398, Thecc1EG021437, Thecc1EG015336, Thecc1EG040504, Thecc1EG011774, Thecc1EG025384, Thecc1EG004490, Thecc1EG024735, Thecc1EG035173, Thecc1EG033866, Thecc1EG024820,
Thecc1EG016708, Thecc1EG007543, Thecc1EG011472, Thecc1EG029987, Thecc1EG020914, Thecc1EG020808, Thecc1EG020688, Thecc1EG028021, Thecc1EG038916, Thecc1EG041762, Thecc1EG000491, Thecc1EG043659, Thecc1EG030826, Thecc1EG002471, Thecc1EG003980, Thecc1EG042688, Thecc1EG005043, Thecc1EG035025, Thecc1EG027349, Thecc1EG029622, Thecc1EG043187, Thecc1EG021189, Thecc1EG006698, Thecc1EG014355, Thecc1EG008721,
Thecc1EG004796, Thecc1EG028044, Thecc1EG021049, Thecc1EG001508, Thecc1EG022010, Thecc1EG010783, Thecc1EG028905, Thecc1EG001459, Thecc1EG007465, Thecc1EG044689, Thecc1EG006763, Thecc1EG005782, Thecc1EG015881, Thecc1EG004066, Thecc1EG031708, Thecc1EG001217, Thecc1EG007254, Thecc1EG003073, Thecc1EG028810, Thecc1EG024958, Thecc1EG025359, Thecc1EG010937, Thecc1EG031867, Thecc1EG025885, Thecc1EG016136,
Thecc1EG004400, Thecc1EG030420, Thecc1EG021429, Thecc1EG044500, Thecc1EG000655, Thecc1EG036871, Thecc1EG042750, Thecc1EG011514, Thecc1EG046961, Thecc1EG023988, Thecc1EG043377, Thecc1EG042838, Thecc1EG007625, Thecc1EG014748, Thecc1EG030170, Thecc1EG031441, Thecc1EG036376, Thecc1EG015666, Thecc1EG035227, Thecc1EG011447, Thecc1EG025086, Thecc1EG010763, Thecc1EG042738, Thecc1EG039298, Thecc1EG007210,
Thecc1EG046674, Thecc1EG003703, Thecc1EG024742, Thecc1EG034217, Thecc1EG019685, Thecc1EG029500, Thecc1EG040991, Thecc1EG031876, Thecc1EG040182, Thecc1EG034276, Thecc1EG010320, Thecc1EG003511, Thecc1EG040892, Thecc1EG020838, Thecc1EG028633, Thecc1EG024852, Thecc1EG006004, Thecc1EG021198, Thecc1EG038165, Thecc1EG029594, Thecc1EG019863, Thecc1EG029149, Thecc1EG021499, Thecc1EG021814, Thecc1EG021212,
Thecc1EG031069, Thecc1EG012487, Thecc1EG007685, Thecc1EG020693, Thecc1EG006083, Thecc1EG030807, Thecc1EG003531, Thecc1EG041300, Thecc1EG023606, Thecc1EG033100, Thecc1EG024732, Thecc1EG020644, Thecc1EG005040, Thecc1EG014697, Thecc1EG016985, Thecc1EG010207, Thecc1EG001134, Thecc1EG037635, Thecc1EG036859, Thecc1EG029863, Thecc1EG022493, Thecc1EG043361, Thecc1EG034312, Thecc1EG024726, Thecc1EG026503,
Thecc1EG030268, Thecc1EG022662, Thecc1EG004361, Thecc1EG029094, Thecc1EG009638, Thecc1EG005948, Thecc1EG011876, Thecc1EG005889, Thecc1EG030532, Thecc1EG012671, Thecc1EG034353, Thecc1EG011535, Thecc1EG022606, Thecc1EG008213, Thecc1EG026711, Thecc1EG031313, Thecc1EG039204, Thecc1EG002453, Thecc1EG030978, Thecc1EG029439, Thecc1EG017263, Thecc1EG033469, Thecc1EG016651, Thecc1EG030784, Thecc1EG043275,
Thecc1EG043198, Thecc1EG005111, Thecc1EG021770, Thecc1EG000602, Thecc1EG006480, Thecc1EG045260, Thecc1EG030308, Thecc1EG029900, Thecc1EG020275, Thecc1EG032231, Thecc1EG010109, Thecc1EG035439, Thecc1EG037882, Thecc1EG005699, Thecc1EG015013, Thecc1EG025923, Thecc1EG030249, Thecc1EG025837, Thecc1EG016318, Thecc1EG024760, Thecc1EG031682, Thecc1EG025292, Thecc1EG034379, Thecc1EG037096, Thecc1EG016046,
Thecc1EG021783, Thecc1EG000697, Thecc1EG028756, Thecc1EG016866, Thecc1EG016024, Thecc1EG047047, Thecc1EG009669, Thecc1EG006817, Thecc1EG019949, Thecc1EG029821, Thecc1EG031517, Thecc1EG002060, Thecc1EG006467, Thecc1EG005180, Thecc1EG044260, Thecc1EG046768, Thecc1EG025771, Thecc1EG043124, Thecc1EG026700, Thecc1EG029533, Thecc1EG011944, Thecc1EG015335, Thecc1EG021532, Thecc1EG011825, Thecc1EG020794,
Thecc1EG016573, Thecc1EG025738, Thecc1EG046263, Thecc1EG002021, Thecc1EG026261, Thecc1EG017294, Thecc1EG037339, Thecc1EG041942, Thecc1EG006854, Thecc1EG038093, Thecc1EG042588, Thecc1EG035278, Thecc1EG017004, Thecc1EG021892, Thecc1EG006335, Thecc1EG021203, Thecc1EG005125, Thecc1EG006436, Thecc1EG007431, Thecc1EG038452, Thecc1EG041508, Thecc1EG017166, Thecc1EG007661, Thecc1EG047063, Thecc1EG042059,
Thecc1EG016184, Thecc1EG012833, Thecc1EG037033, Thecc1EG010882, Thecc1EG005344, Thecc1EG016703, Thecc1EG021498, Thecc1EG037876, Thecc1EG030878, Thecc1EG011857, Thecc1EG046235, Thecc1EG041168, Thecc1EG007553, Thecc1EG019296, Thecc1EG029454, Thecc1EG016709, Thecc1EG036994, Thecc1EG010262, Thecc1EG012585, Thecc1EG005734, Thecc1EG035279, Thecc1EG031211, Thecc1EG019180, Thecc1EG015006, Thecc1EG035274,
Thecc1EG037030, Thecc1EG004757, Thecc1EG023152, Thecc1EG037831, Thecc1EG040933, Thecc1EG015783, Thecc1EG028754, Thecc1EG006421, Thecc1EG015975, Thecc1EG018939, Thecc1EG020912, Thecc1EG020406, Thecc1EG042240, Thecc1EG015443, Thecc1EG019840, Thecc1EG015432, Thecc1EG026262, Thecc1EG011281, Thecc1EG002167, Thecc1EG030375, Thecc1EG000611, Thecc1EG005194, Thecc1EG015664, Thecc1EG033799, Thecc1EG018453,
Thecc1EG030219, Thecc1EG035449, Thecc1EG034403, Thecc1EG036649, Thecc1EG016469, Thecc1EG040732, Thecc1EG033982, Thecc1EG007844, Thecc1EG040285, Thecc1EG010519, Thecc1EG011301, Thecc1EG026092, Thecc1EG019364, Thecc1EG043319, Thecc1EG044549, Thecc1EG027634, Thecc1EG035031, Thecc1EG029822, Thecc1EG001795, Thecc1EG026176, Thecc1EG045116, Thecc1EG026461, Thecc1EG037395, Thecc1EG034995, Thecc1EG043375,
Thecc1EG037196, Thecc1EG020284, Thecc1EG030879, Thecc1EG010885, Thecc1EG002500, Thecc1EG042458, Thecc1EG042259, Thecc1EG011752, Thecc1EG020967, Thecc1EG011356, Thecc1EG046826, Thecc1EG024236, Thecc1EG012170, Thecc1EG030767, Thecc1EG020457, Thecc1EG005618, Thecc1EG001654, Thecc1EG037307, Thecc1EG017392, Thecc1EG021725, Thecc1EG021445, Thecc1EG002402, Thecc1EG042235, Thecc1EG015191, Thecc1EG019407,
Thecc1EG017371, Thecc1EG006542, Thecc1EG016760, Thecc1EG005797, Thecc1EG040335, Thecc1EG011880, Thecc1EG021480, Thecc1EG046700, Thecc1EG011676, Thecc1EG010223, Thecc1EG027600, Thecc1EG045335, Thecc1EG030625, Thecc1EG036236, Thecc1EG042370, Thecc1EG034498, Thecc1EG029744, Thecc1EG008030, Thecc1EG004743, Thecc1EG011265, Thecc1EG032266, Thecc1EG000991, Thecc1EG026855, Thecc1EG001473, Thecc1EG020683,
Thecc1EG025764, Thecc1EG025243, Thecc1EG036868, Thecc1EG042946, Thecc1EG037018, Thecc1EG001716, Thecc1EG000137, Thecc1EG011067, Thecc1EG000357, Thecc1EG020430, Thecc1EG025756, Thecc1EG044534, Thecc1EG007453, Thecc1EG041557, Thecc1EG032480, Thecc1EG005473, Thecc1EG004974, Thecc1EG029685, Thecc1EG011799, Thecc1EG026702, Thecc1EG005577, Thecc1EG029677, Thecc1EG038384, Thecc1EG033962, Thecc1EG015473,
Thecc1EG028747, Thecc1EG019181, Thecc1EG017274, Thecc1EG029078, Thecc1EG003003, Thecc1EG002351, Thecc1EG021374, Thecc1EG030873
